cuticular wax biosynthesis

Organism: Zea mays
Source: CornCyc table of 20230103 (computationally predicted pathway/genome database)

Identifier: PWY-282
Pathway class: Epidermal Structures; Fatty Acid and Lipid Biosynthesis
Linked pathways: a very-long-chain fatty acyl-CoA -> very long chain fatty acid biosynthesis I
Evidence in the reference record: experimental
References: PMID 10330468, 16980563, 18621978, 17905869

Summary (from the reference record of this pathway):
Above-ground epidermal surfaces of vascular plants are covered by a lipophilic layer known as the cuticle. Plant cuticles are composed of cutin (cutin biosynthesis) and cuticular wax. The major components of cuticular wax are very long chain fatty acids (chain length is greater than 18 carbon) and very long chain fatty acid derived aldehydes, alkanes, secondary alcohols, ketones, primary alcohols, and wax esters. The composition of cuticular wax varies among species and even within species in different tissues and at different developmental stages.

Steps:
1. a very-long-chain fatty acyl-CoA + NADPH + H+ => a very-long-chain fatty aldehyde + coenzyme A + NADP+ (EC 1.2.1; RXN-1021)
   no enzyme is linked to this step in the database
2. a very-long-chain fatty aldehyde => an alkane + carbon monoxide (EC 4.1.99.5; RXN-1025)
   enzyme: fatty aldehyde decarbonylase, encoded by Zm00001eb191580, Zm00001eb221970, Zm00001eb233880, Zm00001eb247450, Zm00001eb313510, Zm00001eb389050
3. an alkane => a secondary alcohol (RXN-1022)
   enzyme: midchain alkane hydroxylase, encoded by Zm00001eb003230, Zm00001eb177900, Zm00001eb337640
4. a secondary alcohol + an oxidized electron carrier => a ketone + a reduced two electron carrier (EC 1.1.99; RXN-1023)
   no enzyme is linked to this step in the database
5. a very-long-chain fatty acyl-CoA + 2 NADPH + 2 H+ => a very-long-chain fatty alcohol + 2 NADP+ + coenzyme A (EC 1.2.1; RXNQT-4192)
   no enzyme is linked to this step in the database
6. a very-long-chain fatty alcohol + a long-chain fatty acyl-CoA => a wax ester + coenzyme A (EC 2.3.1.75; RXNQT-4193)
   no enzyme is linked to this step in the database

Genes (9): Zm00001eb191580, Zm00001eb221970, Zm00001eb233880, Zm00001eb247450, Zm00001eb313510, Zm00001eb389050, Zm00001eb003230, Zm00001eb177900, Zm00001eb337640
